Riboflavin biosynthesis in Anaerococcus nagyae

Class: Cofactor biosynthesis. Proteins placed by automatic annotation (unreviewed entries).

Sub-pathway: 2-hydroxy-3-oxobutyl phosphate from D-ribulose 5-phosphate
Step 1 of 1: 3,4-dihydroxy-2-butanone-4-phosphate synthase (EC 4.1.99.12); GTP cyclohydrolase II (EC 3.5.4.25). Genes: ribA (DXA39_07605, A0A3E2TGG5)
  D-ribulose 5-phosphate = (2S)-2-hydroxy-3-oxobutyl phosphate + formate + H(+) [RHEA:18457]
  GTP + 4 H2O = 2,5-diamino-6-hydroxy-4-(5-phosphoribosylamino)-pyrimidine + formate + 2 phosphate + 3 H(+) [RHEA:23704]

Sub-pathway: 5-amino-6-(D-ribitylamino)uracil from GTP
Step 2 of 4: diaminohydroxyphosphoribosylaminopyrimidine deaminase (EC 3.5.4.26); 5-amino-6-(5-phosphoribosylamino)uracil reductase (EC 1.1.1.193). Genes: ribD (DXA39_07615, A0A3E2TGE0)
  2,5-diamino-6-hydroxy-4-(5-phosphoribosylamino)-pyrimidine + H2O + H(+) = 5-amino-6-(5-phospho-D-ribosylamino)uracil + NH4(+) [RHEA:21868]
  5-amino-6-(5-phospho-D-ribitylamino)uracil + NADP(+) = 5-amino-6-(5-phospho-D-ribosylamino)uracil + NADPH + H(+) [RHEA:17845]

Sub-pathway: riboflavin from 2-hydroxy-3-oxobutyl phosphate and 5-amino-6-(D-ribitylamino)uracil
Step 1 of 2: 6,7-dimethyl-8-ribityllumazine synthase (EC 2.5.1.78). Genes: ribH (DXA39_07600, A0A3E2TGF5)
  (2S)-2-hydroxy-3-oxobutyl phosphate + 5-amino-6-(D-ribitylamino)uracil = 6,7-dimethyl-8-(1-D-ribityl)lumazine + phosphate + 2 H2O + H(+) [RHEA:26152]
